Pathway: Bacterial chemotaxis - Histophilus somni 2336
KEGG pathway hsm02030
Organism: Histophilus somni 2336 (Prokaryotes > Bacteria > other Gammaproteobacteria > Histophilus)
Derived from the reference map by orthology, which does not show that the pathway is active here.
Class: Cellular Processes > Cell motility

[Interactions and regulation (reference wiring, genes placed by orthology)]
  D-Ribose activates HSM_0092 [rbsB] group (HSM_0092 [rbsB], HSM_0821 [rbsB], HSM_1232 [rbsB], HSM_1234 [rbsB]).
  D-Galactose activates HSM_0105 [mglB].

[Genes]
  HSM_0092: Monosaccharide-transporting ATPase [K10439]
  HSM_0821: periplasmic binding protein/LacI transcriptional regulator [K10439]
  HSM_1232: ABC-type sugar-binding periplasmic protein [K10439]
  HSM_1234: Monosaccharide-transporting ATPase [K10439]
  HSM_0105: periplasmic binding protein/LacI transcriptional regulator [K10540]
